Aminosugar metabolism in Paeniclostridium sordellii JGS6956
Subsystem of AGORA2 Paeniclostridium sordellii JGS6956, a genome-scale metabolic model of Paeniclostridium sordellii JGS6956, version 2.01. It holds 15 reactions and 19 genes.
Reactions are grouped by the subsystem they have in other AGORA2 strains.

reaction | equation | compartment | EC | gene rule | PMID
UDP-N-Acetylglucosamine Diphosphorylase | N-Acetyl-D-glucosamine 1-phosphate + H+ + UTP -> Diphosphate + UDP-N-acetyl-alpha-D-glucosamine(2-) | cytoplasm | 2.7.7.23 | Paeniclostridium_sordellii_JGS6956__.RAST.CDS.28 and Paeniclostridium_sordellii_JGS6956__.RAST.CDS.28 | -
UDP-N-acetylglucosamine 2-epimerase | UDP-N-acetyl-alpha-D-glucosamine(2-) <-> UDP-N-acetyl-D-mannosamine | cytoplasm | 5.1.3.14 | Paeniclostridium_sordellii_JGS6956__.RAST.CDS.2215 or Paeniclostridium_sordellii_JGS6956__.RAST.CDS.2258 or Paeniclostridium_sordellii_JGS6956__.RAST.CDS.2532 | -
beta-1,4-N-acetylmannosaminyltransferase | UDP-N-acetyl-D-mannosamine + Undecaprenyl diphospho N-acetyl-glucosamine <-> N-Acetyl-beta-D-mannosaminyl-1,4-N-acetyl-D- glucosaminyldiphosphoundecaprenol + H+ + UDP | cytoplasm | 2.4.1.187 | Paeniclostridium_sordellii_JGS6956__.RAST.CDS.2533 | -
UDP-N-acetyl-D-mannosamine oxidoreductase | H2O + 2 NAD+ + UDP-N-acetyl-D-mannosamine -> 3 H+ + 2 NADH + UDP-N-acetyl-D-mannosaminouronate | cytoplasm | 1.1.1.336 | Paeniclostridium_sordellii_JGS6956__.RAST.CDS.1120 | -
UDP-N-acetyl-D-glucosamine 2-epimerase (Hydrolysis) | H2O + UDP-N-acetyl-alpha-D-glucosamine(2-) <-> N-acetyl-D-mannosamine + H+ + UDP | cytoplasm | 3.2.1.183, 5.1.3.14, 5.1.3.7 | Paeniclostridium_sordellii_JGS6956__.RAST.CDS.2532 or Paeniclostridium_sordellii_JGS6956__.RAST.CDS.2258 or Paeniclostridium_sordellii_JGS6956__.RAST.CDS.2215 | -
N-acetylneuraminate synthase | N-acetyl-D-mannosamine + H2O + Phosphoenolpyruvate -> N-acetylneuraminate + phosphate | cytoplasm | 2.5.1.56, 4.1.3.19 | Paeniclostridium_sordellii_JGS6956__.RAST.CDS.2216 | -
N-Acetylneuraminate lyase | N-acetylneuraminate -> N-acetyl-D-mannosamine + Pyruvate | cytoplasm | 4.1.3.3 | Paeniclostridium_sordellii_JGS6956__.RAST.CDS.2879 | -
N-Acetyl-D-Mannosamine Kinase | N-acetyl-D-mannosamine + ATP -> N-acetyl-D-mannosamine 6-phosphate(2-) + ADP + H+ | cytoplasm | 2.7.1.60 | Paeniclostridium_sordellii_JGS6956__.RAST.CDS.3345 or Paeniclostridium_sordellii_JGS6956__.RAST.CDS.3356 or Paeniclostridium_sordellii_JGS6956__.RAST.CDS.2876 | -
N-acetylmannosamine 6-phosphate epimerase | N-acetyl-D-mannosamine 6-phosphate(2-) <-> N-acetyl-D-glucosamine 6-phosphate(2-) | cytoplasm | 5.1.3.9 | Paeniclostridium_sordellii_JGS6956__.RAST.CDS.2880 | -
N-Acetylglucosamine-6-Phosphate Deacetylase | N-acetyl-D-glucosamine 6-phosphate(2-) + H2O -> Acetate + D-Glucosamine 6-phosphate | cytoplasm | 3.5.1.25 | Paeniclostridium_sordellii_JGS6956__.RAST.CDS.1339 | -
Glucosamine-6-Phosphate Deaminase | D-Glucosamine 6-phosphate + H2O -> D-Fructose 6-phosphate + Ammonium | cytoplasm | 3.5.99.6 | Paeniclostridium_sordellii_JGS6956__.RAST.CDS.1340 | -
Glutamine-Fructose-6-Phosphate Transaminase | D-Fructose 6-phosphate + L-glutamine -> D-Glucosamine 6-phosphate + L-glutamate | cytoplasm | 2.6.1.16 | Paeniclostridium_sordellii_JGS6956__.RAST.CDS.3433 | -
CMP Sialic Acid Synthase | N-acetylneuraminate + CTP -> CMP-N-acetyl-beta-neuraminate(2-) + Diphosphate | cytoplasm | 2.7.7.43 | Paeniclostridium_sordellii_JGS6956__.RAST.CDS.2217 | -
UDP-N-Acetylglucosamine 4-Epimerase | UDP-N-acetyl-alpha-D-glucosamine(2-) <-> UDP-N-acetyl-D-galactosamine(2-) | cytoplasm | 5.1.3.7 | Paeniclostridium_sordellii_JGS6956__.RAST.CDS.2550 | -
UDP-N-acetylglucosamine 1-carboxyvinyltransferase (EC 2.5.1.7) | Phosphoenolpyruvate + UDP-N-acetyl-alpha-D-glucosamine(2-) <-> phosphate + UDP-N-acetyl-3-O-(1-carboxyvinyl)-D-glucosamine | cytoplasm | 2.5.1.7 | Paeniclostridium_sordellii_JGS6956__.RAST.CDS.2480 or Paeniclostridium_sordellii_JGS6956__.RAST.CDS.3431 | -

Genes: Paeniclostridium_sordellii_JGS6956__.RAST.CDS.2216, Paeniclostridium_sordellii_JGS6956__.RAST.CDS.2879, Paeniclostridium_sordellii_JGS6956__.RAST.CDS.1339, Paeniclostridium_sordellii_JGS6956__.RAST.CDS.2880, Paeniclostridium_sordellii_JGS6956__.RAST.CDS.3345, Paeniclostridium_sordellii_JGS6956__.RAST.CDS.3356, Paeniclostridium_sordellii_JGS6956__.RAST.CDS.2876, Paeniclostridium_sordellii_JGS6956__.RAST.CDS.2217, Paeniclostridium_sordellii_JGS6956__.RAST.CDS.1340, Paeniclostridium_sordellii_JGS6956__.RAST.CDS.3433, Paeniclostridium_sordellii_JGS6956__.RAST.CDS.2533, Paeniclostridium_sordellii_JGS6956__.RAST.CDS.1120, Paeniclostridium_sordellii_JGS6956__.RAST.CDS.2215, Paeniclostridium_sordellii_JGS6956__.RAST.CDS.2258, Paeniclostridium_sordellii_JGS6956__.RAST.CDS.2532, Paeniclostridium_sordellii_JGS6956__.RAST.CDS.2550, Paeniclostridium_sordellii_JGS6956__.RAST.CDS.2480, Paeniclostridium_sordellii_JGS6956__.RAST.CDS.3431, Paeniclostridium_sordellii_JGS6956__.RAST.CDS.28